Pathway: Oxidative phosphorylation - Pelagerythrobacter marinus
KEGG pathway pmas00190
Organism: Pelagerythrobacter marinus (Prokaryotes > Bacteria > Alphaproteobacteria > Pelagerythrobacter)
Genes are placed on KEGG's reference pathway by orthology. The organism may not use every step.
Only part of this genome's gene assignments is listed here.
Class: Metabolism > Energy metabolism

## Reactions
* Succinate + Quinone => Fumarate + Hydroquinone. Quinone + Succinate <=> Hydroquinone + Fumarate (R02164, EC 1.3.5.1). Catalysed by succinate dehydrogenase flavoprotein subunit: sdhA (NCF86_08540); succinate dehydrogenase iron-sulfur subunit: NCF86_08175; succinate dehydrogenase cytochrome b subunit: sdhC (NCF86_08550); succinate dehydrogenase membrane anchor subunit: sdhD (NCF86_08545).
* Ubiquinone + NADH + H+ => Ubiquinol + NAD+. Ubiquinone + NADH + H+ + 4 H+ <=> Ubiquinol + NAD+ + 4 H+ (R11945, EC 7.1.1.2). Catalysed by NADH-quinone oxidoreductase subunit A: NCF86_08090; NADH-quinone oxidoreductase subunit B: NCF86_08085; NADH-quinone oxidoreductase subunit C: NCF86_08080; NADH-quinone oxidoreductase subunit D: NCF86_08075; NADH-quinone oxidoreductase subunit E: nuoE (NCF86_08070); NADH-quinone oxidoreductase subunit F: nuoF (NCF86_08060); NADH-quinone oxidoreductase subunit G: nuoG (NCF86_08055); NADH-quinone oxidoreductase subunit H: nuoH (NCF86_08050); NADH-quinone oxidoreductase subunit I: nuoI (NCF86_08045); NADH-quinone oxidoreductase subunit J: NCF86_08040; NADH-quinone oxidoreductase subunit K: nuoK (NCF86_08035); NADH-quinone oxidoreductase subunit L: nuoL (NCF86_08030); NADH-quinone oxidoreductase subunit M: NCF86_08025; NADH-quinone oxidoreductase subunit N: nuoN (NCF86_08020).

## Other genes on the map
* petA (NCF86_12335): ubiquinol-cytochrome c reductase iron-sulfur subunit [K00411; EC 7.1.1.8]
* NCF86_12325: cytochrome c1 [K00413]
* NCF86_09460: cytochrome ubiquinol oxidase subunit I [K00425; EC 7.1.1.7]
* cydB (NCF86_09465): cytochrome d ubiquinol oxidase subunit II [K00426; EC 7.1.1.7]
* NCF86_02955: RNA degradosome polyphosphate kinase [K00937; EC 2.7.4.1]
* ppa (NCF86_11055): inorganic diphosphatase [K01507; EC 3.6.1.1]
* NCF86_06865: ATPase [K02109]
* atpA (NCF86_02445): F0F1 ATP synthase subunit alpha [K02111; EC 7.1.2.2, 7.2.2.1]
* atpD (NCF86_02430): F0F1 ATP synthase subunit beta [K02112; EC 7.1.2.2, 7.2.2.1]
* NCF86_08450: heme o synthase [K02257; EC 2.5.1.141]
* NCF86_13545: COX15/CtaA family protein [K02259; EC 1.17.99.9]
* ctaD (NCF86_08455): cytochrome c oxidase subunit I [K02274; EC 7.1.1.9]
* coxB (NCF86_08460): cytochrome c oxidase subunit II [K02275; EC 7.1.1.9]
* NCF86_09115: c-type cytochrome [K02275; EC 7.1.1.9]
* NCF86_08440: cytochrome c oxidase subunit 3 [K02276; EC 7.1.1.9]
* NCF86_10940: c-type cytochrome [K08738]
* NCF86_09110: cbb3-type cytochrome c oxidase subunit I [K15408; EC 7.1.1.9]

## Modules complete in this genome
* NADH:quinone oxidoreductase, prokaryotes (M00144)
* Succinate dehydrogenase, prokaryotes (M00149)
* Cytochrome bc1 complex respiratory unit (M00151)
* Cytochrome c oxidase, prokaryotes (M00155)
* F-type ATPase, prokaryotes and chloroplasts (M00157)
